Glycine biosynthesis in Flavobacterium amnicola

Class: Amino-acid biosynthesis. Proteins placed by automatic annotation (unreviewed entries).

Sub-pathway: glycine from L-serine
Step 1 of 1: glycine hydroxymethyltransferase (EC 2.1.2.1). Genes: glyA (EQG63_11505, A0A4Q1K128)
  (6R)-5,10-methylene-5,6,7,8-tetrahydrofolate + glycine + H2O = (6S)-5,6,7,8-tetrahydrofolate + L-serine [RHEA:15481]
